A KEGG organism pathway
Organism: Leptothermofonsia sichuanensis (Prokaryotes > Bacteria > Cyanobacteriota > Leptothermofonsia)
Projected from a reference pathway through KEGG orthologs, so not all of it need apply to this organism.

Genes:
  J5X98_00850: HlyD family efflux transporter periplasmic adaptor subunit [K11003]
  J5X98_17825: HlyD family type I secretion periplasmic adaptor subunit [K11003]
  J5X98_23575: HlyD family efflux transporter periplasmic adaptor subunit [K11003]
  J5X98_00845: ATP-binding cassette domain-containing protein [K11004]
  J5X98_17820: peptidase domain-containing ABC transporter [K11004]
  J5X98_08655: type II/IV secretion system protein [K02454; EC 7.4.2.8]
  J5X98_22775: type II/IV secretion system protein [K02454; EC 7.4.2.8]
  secD (J5X98_09600): protein translocase subunit SecD [K03072]
  secF (J5X98_09595): protein translocase subunit SecF [K03074]
  secE (J5X98_05380): preprotein translocase subunit SecE [K03073]
  secG (J5X98_02060): preprotein translocase subunit SecG [K03075]
  secY (J5X98_17615): preprotein translocase subunit SecY [K03076]
  yidC (J5X98_09690): membrane protein insertase YidC [K03217]
  secA (J5X98_23450): preprotein translocase subunit SecA [K03070; EC 7.4.2.8]
  ftsY (J5X98_20125): signal recognition particle-docking protein FtsY [K03110]
  ffh (J5X98_19955): signal recognition particle protein [K03106; EC 3.6.5.4]
  J5X98_15325: TatA/E family twin arginine-targeting protein translocase [K03116]
  tatA (J5X98_20885): twin-arginine translocase TatA/TatE family subunit [K03116]
  tatC (J5X98_06420): twin-arginine translocase subunit TatC [K03118]

This pathway is Bacterial secretion system - Leptothermofonsia sichuanensis.
KEGG pathway lsk03070
Class: Environmental Information Processing > Membrane transport
